# Glycosphingolipid biosynthesis - globo and isoglobo series - Asterias amurensis (Northern Pacific seastar)
KEGG pathway aamu00603
Organism: Asterias amurensis (Northern Pacific seastar) (Eukaryotes > Animals > other Deuterostomes > Echinoderms)
The steps and any description are KEGG's general ones. This genome's genes are matched to them by orthology.
Only part of this genome's gene assignments is listed here.
Class: Metabolism > Glycan biosynthesis and metabolism

Reactions:
  Globoside => Globotriaosylceramide. H2O + Globoside <=> N-Acetyl-D-galactosamine + Globotriaosylceramide (R05963, EC 3.2.1.52). Catalysed by hexosaminidase: 139942037.
  Galactosylgloboside => Monosialylgalactosylgloboside. CMP-N-acetylneuraminate + Galactosylgloboside <=> CMP + Monosialylgalactosylgloboside (R05967, EC 2.4.3.2). Catalysed by beta-galactoside alpha-2,3-sialyltransferase (sialyltransferase 4A): 139948773.
  Monosialylgalactosylgloboside => V3(NeuAc)2-Gb5Cer. Monosialylgalactosylgloboside + CMP-N-acetylneuraminate <=> V3(NeuAc)2-Gb5Cer + CMP (R13175, EC 2.4.3.8). Catalysed by alpha-N-acetylneuraminate alpha-2,8-sialyltransferase (sialyltransferase 8A): 139950707.
